# Toluene degradation - Dokdonia sp. 4H-3-7-5
KEGG pathway kdi00623
Organism: Dokdonia sp. 4H-3-7-5 (Prokaryotes > Bacteria > Bacteroidota > Dokdonia)
Genes are placed on KEGG's reference pathway by orthology. The organism may not use every step.
Class: Metabolism > Xenobiotics biodegradation and metabolism

Reactions:
- 3-Chloro-2-methyldienelactone => 3-Chloro-2-methylmaleylacetate. 3-Chloro-2-methyldienelactone + H2O <=> 3-Chloro-2-methylmaleylacetate (R09220, EC 3.1.1.45). Catalysed by carboxymethylenebutenolidase: Krodi_2836.
- 2-Chloro-5-methyl-cis-dienelactone => 2-Chloro-5-methylmaleylacetate. 2-Chloro-5-methyl-cis-dienelactone + H2O <=> 2-Chloro-5-methylmaleylacetate (R09222, EC 3.1.1.45). Catalysed by carboxymethylenebutenolidase: Krodi_2836.
